Pathway: histamine signaling pathway, immunological
Species: Rattus rattus
Database: Rat Genome Database Pathway Ontology annotations
Description: Histamine signaling is important for the central and to some extent the peripheral nervous systems and is also involved in the immune responses. Histamine signaling engages four G-protein coupled receptors (GPCR). In the immune system/inflammatory it involves receptors H2 and H4. H2 couples to Galphas.
Identifier: PW:0002119
Parent terms: is a signaling pathway pertinent to immunity; is a histamine signaling pathway
Evidence codes: ISO sequence orthology

Genes annotated directly: ISO from SMPDB (9):
Ppp1ca Gnas Adcy2 Prkacb Gng12 Creb1 Hrh2 Esr1 Gnb1
